UDP-α-D-galacturonate biosynthesis II (from D-galacturonate)

Organism: Zea mays CML333
Source: MaizeGDB_E2P2_CML333 E2P2 pathway table (computationally predicted pathway/genome database)

Reaction steps:
1. aldehydo-D-galacturonate <=> D-galactopyranuronate (RXN-14753; spontaneous)
2. D-galactopyranuronate + ATP => H+ + α-D-galacturonate 1-phosphate + ADP (EC 2.7.1.44; GALACTURONOKINASE-RXN)
   enzyme: galacturonokinase, encoded by Zm00026ab071230
3. H+ + α-D-galacturonate 1-phosphate + UTP => UDP-α-D-galacturonate + diphosphate (RXN-3)
   no enzyme is linked to this step in the database

Genes (1): Zm00026ab071230

Identifier: PWY-4
Synonyms: UDP-D-galacturonate biosynthesis (salvage pathway)
Pathway class: UDP-sugar Biosynthesis
Linked pathways: UDP-α-D-galacturonate -> homogalacturonan biosynthesis
Evidence in the reference record: experimental
References: PMID 14479162, 13752745, 14479161

Summary (from the reference record of this pathway):
General Information: Galacturonate (GalA) is a major sugar residue of plant pectic polysaccharides and a minor component of some plant arabinogalactan proteins (Darvill et al., 1980; Yates et al., 1996). GalA is also found in various cell-surface polysaccharides of different Gram negative bacteria (for review see [PMID 15563616]). The existence of GalA is not restricted to Gram-negative bacteria being present in the capsular polysaccharide of the Gram-positive human pathogen type-I Streptococcus pneumoniae, as well as in certain polysaccharides of the Cyanobacterium spp.. The synthesis of GalA-containing polymers requires UDP-α-D-galacturonate (UDP-GalA). The formation of UDP-D-GalA occurs via two routes: a) a salvage pathway leading to the formation of UDP-D-GalA from free galacturonate (this pathway), and b) a de novo synthesis route involving the epimerisation of UDP-D-glucuronate by a UDP-D-glucuronate 4-epimerase (UDP-α-D-galacturonate biosynthesis I (from UDP-D-glucuronate)). In plants, the primary role of the sugar salvage pathways is presumed to be in the recycling of sugars derived from the turnover of macromolecules such as polysaccharides, galactolipids and proteoglycans, which have sugar components. Key Notes on the Enzymes: The galacturonokinase and UDP-D-galacturonate pyrophosphorylase activities characterizing this pathway have been found in plants from extracts of Phaseolus aureus; unfortunately, further enzymatic characterization is not available at this time.
